Organism: Brassica oleracea var. oleracea
Source: Boleracea_oleraceaCyc enzyme list, placed on PMN pathways by enzyme name (computationally predicted pathway/genome database)

Reactions in order:
1. hν [cytosol] + 2 plastoquinone + 4 H+ [out] + 2 H2O [in] => 2 plastoquinol + 4 H+ [in] + dioxygen [in] (EC 1.10.3.9)
   enzyme: photosystem II, encoded by Bo8g030530, Bo2g056130, Bo6g098700, Bo4g053930, Bo5g007740, Bo1g024030, Bo7g064820, Bo4g173260, Bo2g167690, Bo3g092010, Bo4g056380, Bo4g173150, Bo3g155600, Bo4g056290, Bo1g056710, Bo4g133390, Bo8g030540, Bo17919s010, Bo1g024020, Bo8g021860, Bo6g121060, Bo1g158910, Bo5g155140, Bo9g059960, Bo4g056390, Bo4g112870, Bo4g166800, Bo6g105200, Bo5g069480, Bo8g040670, Bo26096s010, Bo9g021880, Bo6g003410, Bo9g171220, Bo8g100380
2. a plastoquinol + 2 oxidized plastocyanin [in] + 2 H+ [out] => a plastoquinone + 4 H+ [in] + 2 reduced plastocyanin [in] (EC 7.1.1.6)
   enzyme: plastoquinol-plastocyanin reductase, encoded by Bo8g059930, Bo04917s010, Bo3g049820, Bo9g006480
3. hν [cytosol] + a reduced plastocyanin [in] + an oxidized ferredoxin [iron-sulfur] cluster [out] => an oxidized plastocyanin [in] + a reduced ferredoxin [iron-sulfur] cluster [out] (EC 1.97.1.12)
   enzyme: photosystem I, encoded by Bo6g051400, Bo8g011060, Bo5g062900, Bo8g034270, Bo3g185460, Bo8g032440, Bo3g102750, Bo4g197370, Bo4g134490, Bo01267s010, Bo6g034780, Bo8g112500, Bo4g006940, Bo8g054500, Bo9g017950, Bo2g023980, Bo5g065930, Bo8g020660, Bo9g161630, Bo7g040990, Bo1g017150, Bo9g161620, Bo3g081840, Bo3g148990, Bo9g006070
4. NADP+ [out] + H+ [out] + 2 reduced ferredoxin [iron-sulfur] cluster [out] <=> 2 oxidized ferredoxin [iron-sulfur] cluster [out] + NADPH [out] (EC 1.18.1.2)
   enzyme: ferredoxin-NADP+ reductase, encoded by Bo8g068010, Bo9g098840, Bo8g077810, Bo8g069950, Bo9g076140, Bo9g022100, Bo5g075140, Bo7g061890, Bo9g061120, Bo2g167610, Bo5g063070
5. glycerone phosphate + D-glyceraldehyde 3-phosphate <=> β-D-fructofuranose 1,6-bisphosphate (EC 4.1.2.13)
   enzyme: fructose-bisphosphate aldolase, encoded by Bo4g145900, Bo7g119470, Bo1g002260, Bo9g181810, Bo4g186300, Bo2g133780, Bo4g122950, Bo8g082370, Bo8g101840, Bo3g149690, Bo6g067020, Bo1g045330, Bo2g155800
   follows step 13
6. β-D-fructofuranose 1,6-bisphosphate + H2O => β-D-fructofuranose 6-phosphate + phosphate (EC 3.1.3.11; location: periplasm (sensu Gram-negative Bacteria), cytosol)
   enzyme: fructose-1,6-bisphosphatase, encoded by Bo4g120270, Bo7g097570, Bo3g101360, Bo6g067850, Bo8g023160, Bo4g076630, Bo6g092900, Bo3g039230, Bo4g045250, Bo3g044620, Bo4g120250, Bo28618s010, Bo9g018390, Bo1g128630, Bo3g007490, Bo8g083330, Bo4g045270
7. β-D-fructofuranose 6-phosphate + D-glyceraldehyde 3-phosphate <=> D-erythrose 4-phosphate + D-xylulose 5-phosphate (EC 2.2.1.1)
   enzyme: transketolase, encoded by Bo20171s010, Bo6g077310, Bo5g030270, Bo02492s010, Bo8g095470, Bo4g024470, Bo4g038470, Bo8g095480, Bo4g104820, Bo6g077220, Bo24916s010
8. D-xylulose 5-phosphate <=> D-ribulose 5-phosphate (EC 5.1.3.1)
   enzyme: ribulose-phosphate 3-epimerase, encoded by Bo9g028960, Bo9g175690, Bo2g161610, Bo7g098580
   follows step 16
9. D-ribulose 5-phosphate + ATP => H+ + D-ribulose-1,5-bisphosphate + ADP (EC 2.7.1.19)
   enzyme: phosphoribulokinase, encoded by Bo8g030240, Bo5g091640, Bo5g048540
   follows step 17
10. D-ribulose-1,5-bisphosphate + CO2 + H2O => 2 3-phospho-D-glycerate + 2 H+ (EC 4.1.1.39)
   enzyme: ribulose bisphosphate carboxylase, encoded by Bo4g137140, Bo2g055370, Bo4g137150, Bo2g082570, Bo3g184610, Bo00673s150, Bo4g144000, Bo7g080710, Bo4g137200, Bo00673s190, Bo05413s010, Bo6g059930, Bo2g055400, Bo2g055360, Bo3g094070
11. 3-phospho-D-glycerate + ATP <=> 3-phospho-D-glyceroyl phosphate + ADP (EC 2.7.2.3)
   enzyme: phosphoglycerate kinase, encoded by Bo6g080950, Bo5g133150, Bo1g138960, Bo3g065130, Bo6g123950, Bo6g080960, Bo19904s010, Bo2g095370
12. 3-phospho-D-glyceroyl phosphate + NADPH + H+ => D-glyceraldehyde 3-phosphate + phosphate + NADP+ (EC 1.2.1.13)
   enzyme: glyceraldehyde-3-phosphate dehydrogenase, encoded by Bo00285s370, Bo8g065470, Bo5g021670, Bo2g095350, Bo7g083800, Bo8g107420, Bo5g148380, Bo3g057250, Bo6g080970, Bo5g016460, Bo1g152180, Bo8g024290, Bo5g017500, Bo8g107880
13. D-glyceraldehyde 3-phosphate <=> glycerone phosphate (EC 5.3.1.1)
   enzyme: triose-phosphate isomerase, encoded by Bo4g145780, Bo8g089760, Bo4g116710, Bo8g089730, Bo8g101980, Bo4g116720
14. D-sedoheptulose 1,7-bisphosphate <=> glycerone phosphate + D-erythrose 4-phosphate (EC 4.1.2.13)
   no enzyme is linked to this step in the database
15. H2O + D-sedoheptulose 1,7-bisphosphate => D-sedoheptulose 7-phosphate + phosphate (EC 3.1.3.37)
   enzyme: sedoheptulose bisphosphatase, encoded by Bo8g090220, Bo4g115460, Bo6g069840
16. D-sedoheptulose 7-phosphate + D-glyceraldehyde 3-phosphate <=> D-ribose 5-phosphate + D-xylulose 5-phosphate (EC 2.2.1.1)
   enzyme: transketolase, encoded by Bo20171s010, Bo6g077310, Bo5g030270, Bo02492s010, Bo8g095470, Bo4g024470, Bo4g038470, Bo8g095480, Bo4g104820, Bo6g077220, Bo24916s010
17. D-ribose 5-phosphate <=> D-ribulose 5-phosphate (EC 5.3.1.6)
   enzyme: ribose-5-phosphate isomerase, encoded by Bo2g134050, Bo5g146980, Bo1g151870, Bo5g146920, Bo7g078170, Bo2g070800, Bo7g067590

Genes (176): Bo8g030530, Bo2g056130, Bo6g098700, Bo4g053930, Bo5g007740, Bo1g024030, Bo7g064820, Bo4g173260, Bo2g167690, Bo3g092010, Bo4g056380, Bo4g173150, Bo3g155600, Bo4g056290, Bo1g056710, Bo4g133390, Bo8g030540, Bo17919s010, Bo1g024020, Bo8g021860, Bo6g121060, Bo1g158910, Bo5g155140, Bo9g059960, Bo4g056390, Bo4g112870, Bo4g166800, Bo6g105200, Bo5g069480, Bo8g040670, Bo26096s010, Bo9g021880, Bo6g003410, Bo9g171220, Bo8g100380, Bo8g059930, Bo04917s010, Bo3g049820, Bo9g006480, Bo6g051400, Bo8g011060, Bo5g062900, Bo8g034270, Bo3g185460, Bo8g032440, Bo3g102750, Bo4g197370, Bo4g134490, Bo01267s010, Bo6g034780, Bo8g112500, Bo4g006940, Bo8g054500, Bo9g017950, Bo2g023980, Bo5g065930, Bo8g020660, Bo9g161630, Bo7g040990, Bo1g017150, Bo9g161620, Bo3g081840, Bo3g148990, Bo9g006070, Bo8g068010, Bo9g098840, Bo8g077810, Bo8g069950, Bo9g076140, Bo9g022100, Bo5g075140, Bo7g061890, Bo9g061120, Bo2g167610, Bo5g063070, Bo4g145900, Bo7g119470, Bo1g002260, Bo9g181810, Bo4g186300, Bo2g133780, Bo4g122950, Bo8g082370, Bo8g101840, Bo3g149690, Bo6g067020, Bo1g045330, Bo2g155800, Bo4g120270, Bo7g097570, Bo3g101360, Bo6g067850, Bo8g023160, Bo4g076630, Bo6g092900, Bo3g039230, Bo4g045250, Bo3g044620, Bo4g120250, Bo28618s010, Bo9g018390, Bo1g128630, Bo3g007490, Bo8g083330, Bo4g045270, Bo20171s010, Bo6g077310, Bo5g030270, Bo02492s010, Bo8g095470, Bo4g024470, Bo4g038470, Bo8g095480, Bo4g104820, Bo6g077220, Bo24916s010, Bo9g028960, Bo9g175690, Bo2g161610, Bo7g098580, Bo8g030240, Bo5g091640, Bo5g048540, Bo4g137140, Bo2g055370, Bo4g137150, Bo2g082570, Bo3g184610, Bo00673s150, Bo4g144000, Bo7g080710, Bo4g137200, Bo00673s190, Bo05413s010, Bo6g059930, RBCS, Bo2g055360, Bo3g094070, Bo6g080950, Bo5g133150, Bo1g138960, Bo3g065130, Bo6g123950, Bo6g080960, Bo19904s010, Bo2g095370, Bo00285s370, Bo8g065470, Bo5g021670, Bo2g095350, Bo7g083800, Bo8g107420, Bo5g148380, Bo3g057250, Bo6g080970, Bo5g016460, Bo1g152180, Bo8g024290, Bo5g017500, Bo8g107880, Bo4g145780, Bo8g089760, Bo4g116710, Bo8g089730, Bo8g101980, Bo4g116720, Bo8g090220, Bo4g115460, Bo6g069840, Bo2g134050, Bo5g146980, Bo1g151870, Bo5g146920, Bo7g078170, Bo2g070800, Bo7g067590

The pathway described above is: oxygenic photosynthesis

Identifier: PHOTOALL-PWY
Synonyms: C3 photosynthesis
Pathway class: Photosynthesis
Sub-pathways: Calvin-Benson-Bassham cycle; photosynthesis light reactions
Linked pathways: CO2 -> CO2 input
Expected taxonomic range: Glaucocystophyceae; Haptophyceae; Rhizaria; stramenopiles; Cryptophyta; Euglenozoa; Rhodophyta; Cyanobacteriota; Viridiplantae

Summary (from the reference record of this pathway):
Photosynthesis is a process in which energy from sunlight is harvested and used to fix CO2 into carbohydrates. Photosynthesis occurrs in bacteria, algae, phytoplankton and higher plants. During photosynthesis the solar energy is trapped by light-harvesting complexes, and used to split a donor molecule, generating high potential electrons that are channeled to NADP+, forming NADPH, which can be used to reduce CO2.

In oxygenic photosynthesis the donor molecule is water, resulting in the release of molecular dioxygen. Some bacteria perform anoxygenic photosynthesis, in which different donor molecules are used for production of high potential electrons. An example are phototrophic sufur bacteria, which use sulfide, releasing molecular sulfur as a by-product.

Photosynthesis is divided into two general subprocesses: the "light reactions" and the "dark reactions". The light reactions comprise the trapping of sunlight, the production of NADPH and ATP, and the release of molecular dioxygen (see photosynthesis light reactions).

The dark reactions, better known as the Calvin-Benson-Bassham cycle, comprise of the use of NADPH and ATP to fix CO2 and produce carbohydrates.
